L-isoleucine biosynthesis in Lysinibacillus macroides

Class: Amino-acid biosynthesis. Proteins placed by automatic annotation (unreviewed entries).

Sub-pathway: 2-oxobutanoate from L-threonine
Step 1 of 1: threonine ammonia-lyase (EC 4.3.1.19). Genes: ilvA (ADM90_00860, A0A0N0CX67)
  L-threonine = 2-oxobutanoate + NH4(+) [RHEA:22108]

Sub-pathway: L-isoleucine from 2-oxobutanoate
Step 1 of 4: acetolactate synthase (EC 2.2.1.6). Genes: ADM90_08625 (A0A0M9DLY5), ADM90_08620 (A0A0M9DMS9)
  2 pyruvate + H(+) = (2S)-2-acetolactate + CO2 [RHEA:25249]
Step 2 of 4: ketol-acid reductoisomerase (NADP(+)) (EC 1.1.1.86); ketol-acid reductoisomerase [NAD(P)(+)] (EC 1.1.1.383). Genes: ilvC (ADM90_08630, A0A0N0CWM6)
  (2R)-2,3-dihydroxy-3-methylbutanoate + NADP(+) = (2S)-2-acetolactate + NADPH + H(+) [RHEA:22068]
  (2R,3R)-2,3-dihydroxy-3-methylpentanoate + NADP(+) = (S)-2-ethyl-2-hydroxy-3-oxobutanoate + NADPH + H(+) [RHEA:13493]
